Organism: Pandoraea terrigena. Proteins placed by automatic annotation (unreviewed entries).

Other members. Genes: catB (PTE31013_00903, A0A5E4SRS6)

Pathway: 3-chlorocatechol degradation (aromatic compound metabolism) in Pandoraea terrigena.
